Solute transport > carrier-mediated transport > APC superfamily > NCS-1 family > nucleobase cation transporter (PLUTO)
Fragaria vesca, MapMan bin assignment (PLAZA 5.0)

Identifier: 24.2.3.2.1
Parent bin: Solute transport > carrier-mediated transport > APC superfamily > NCS-1 family

Genes assigned to this bin (1):
- FvH4_6g17170
